Lysine metabolism in Shewanella psychrophila WP2
Subsystem of EMBL GEMs Shewanella psychrophila WP2, a genome-scale metabolic model of Shewanella psychrophila WP2. It holds 6 reactions and 6 genes.
The model file names no subsystems; reactions are grouped by the subsystem or pathway that their identifiers have in BiGG, VMH, KEGG or MetaCyc, so a group may be only a fragment of its pathway.

reaction | equation | compartment | EC | gene rule | PMID
LYSMO: Lysine oxygenase | L-Lysine + O2 -> CO2 + H+ + H2O + 5-Aminopentanamide | cytosol | 1.13.12.2 | - | -
APENTAMAH | H2O + 5-Aminopentanamide -> 5-Aminopentanoate + Ammonia | cytosol | 3.5.1.30 | - | -
APTNAT: 5-aminopentanoate:2-oxoglutarate aminotransferase | 2-Oxoglutarate + 5-Aminopentanoate <-> L-Glutamate + 5-Oxopentanoate | cytosol | 2.6.1.48 | WP_077753077.1 | -
OXPTNDH: Glutarate-semialdehyde:NAD+ oxidoreductase | H2O + Nicotinamide adenine dinucleotide + 5-Oxopentanoate -> 2 H+ + Nicotinamide adenine dinucleotide - reduced + Glutarate | cytosol | 1.2.1.20 | WP_005497134.1 or WP_077752941.1 or WP_077753078.1 | -
GLCOAS: Glutaryl-CoA synthetase | ATP + Coenzyme A + Glutarate -> ADP + Phosphate + Glutaryl-CoA | cytosol | 6.2.1.6 | WP_077752047.1 | -
GLUTCOADHc: Glutaryl-CoA dehydrogenase (citosol) | Flavin adenine dinucleotide oxidized + H+ + Glutaryl-CoA -> Crotonoyl-CoA + CO2 + Flavin adenine dinucleotide reduced | cytosol | 1.3.99.7 | WP_077754566.1 | -

Genes: WP_077753077.1, WP_077752047.1, WP_077754566.1, WP_005497134.1, WP_077752941.1, WP_077753078.1